EMBL GEMs Parachlamydia acanthamoebae UV 7: Glycerophospholipid metabolism
Organism: Parachlamydia acanthamoebae UV 7
110 reactions and 13 genes.
The model file names no subsystems; reactions are grouped by the subsystem or pathway that their identifiers have in BiGG, VMH, KEGG or MetaCyc, so a group may be only a fragment of its pathway.

- Dodecanoyl-ACP (n-C12:0ACP) + H+ + Phosphate → Acyl carrier protein + Dodecanoly-phosphate (n-C12:0) in the cytosol. Acyl-(acyl carrier protein):phosphate acyltransferase (C12:0), encoded by WP_041534457.1 or (WP_006340388.1 and WP_041534457.1).
- Dodecanoly-phosphate (n-C12:0) + H2O → Dodecanoate (n-C12:0) + 2 H+ + Phosphate in the cytosol. Acylphosphatase (C12:0), encoded by WP_006341888.1.
- 2-Acyl-sn-glycero-3-phosphoethanolamine (n-C12:0) + ATP + Dodecanoate (n-C12:0) → AMP + Phosphatidylethanolamine (didodecanoyl, n-C12:0) + Diphosphate in the cytosol. 2-acyl-glycerophospho-ethanolamine acyltransferase (n-C12:0), encoded by WP_013924304.1 or WP_013925132.1.
- 2-Acyl-sn-glycero-3-phosphoglycerol (n-C12:0) + ATP + Dodecanoate (n-C12:0) → AMP + Phosphatidylglycerol (didodecanoyl, n-C12:0) + Diphosphate in the cytosol. 2-acyl-glycerophospho-glycerol acyltransferase (n-C12:0), encoded by WP_013924304.1 or WP_013925132.1.
- H+ + Myristoyl-ACP (n-C14:0ACP) + Phosphate → Acyl carrier protein + Tetradecanoyl-phosphate (n-C14:0) in the cytosol. Acyl-(acyl carrier protein):phosphate acyltransferase (C14:0), encoded by WP_041534457.1 or (WP_006340388.1 and WP_041534457.1).
- H2O + Tetradecanoyl-phosphate (n-C14:0) → 2 H+ + Phosphate + Tetradecanoate (n-C14:0) in the cytosol. Acylphosphatase (C14:0), encoded by WP_006341888.1.
- 2-Acyl-sn-glycero-3-phosphoethanolamine (n-C14:0) + ATP + Tetradecanoate (n-C14:0) → AMP + Phosphatidylethanolamine (ditetradecanoyl, n-C14:0) + Diphosphate in the cytosol. 2-acyl-glycerophospho-ethanolamine acyltransferase (n-C14:0), encoded by WP_013924304.1 or WP_013925132.1.
- 2-Acyl-sn-glycero-3-phosphoglycerol (n-C14:0) + ATP + Tetradecanoate (n-C14:0) → AMP + Phosphatidylglycerol (ditetradecanoyl, n-C14:0) + Diphosphate in the cytosol. 2-acyl-glycerophospho-glycerol acyltransferase (n-C14:0), encoded by WP_013924304.1 or WP_013925132.1.
- H+ + Phosphate + Cis-tetradec-7-enoyl-[acyl-carrier protein] (n-C14:1) → Acyl carrier protein + Tetradecanoyl-phosphate (n-C14:1) in the cytosol. Acyl-(acyl carrier protein):phosphate acyltransferase (C14:1), encoded by WP_041534457.1 or (WP_006340388.1 and WP_041534457.1).
- Glycerol 3-phosphate + Tetradecanoyl-phosphate (n-C14:1) → 1-tetradec-7-enoyl-sn-glycerol 3-phosphate + H+ + Phosphate in the cytosol. Acyl-phosphate:glycerol-3-phosphate acyltransferase (C14:1), no gene assigned.
- 1-tetradec-7-enoyl-sn-glycerol 3-phosphate + Cis-tetradec-7-enoyl-[acyl-carrier protein] (n-C14:1) → Acyl carrier protein + 1,2-ditetradec-7-enoyl-sn-glycerol 3-phosphate in the cytosol. 1-tetradec-7-enoyl-sn-glycerol 3-phosphate O-acyltransferase (n-C14:1) (EC 2.3.1.51), no gene assigned.
- CTP + H+ + 1,2-ditetradec-7-enoyl-sn-glycerol 3-phosphate → CDP-1,2-ditetradec-7-enoylglycerol + Diphosphate in the cytosol. CDP-diacylglycerol synthetase (n-C14:1) (EC 2.7.7.41), encoded by WP_013925464.1.
- CDP-1,2-ditetradec-7-enoylglycerol + Glycerol 3-phosphate → CMP + H+ + Phosphatidylglycerophosphate (ditetradec-7-enoyl, n-C14:1) in the cytosol. Phosphatidylglycerol synthase (n-C14:1), encoded by WP_013924292.1.
- H2O + Tetradecanoyl-phosphate (n-C14:1) → 2 H+ + Phosphate + Tetradecenoate (n-C14:1) in the cytosol. Acylphosphatase (C14:1), encoded by WP_006341888.1.
- 2-Acyl-sn-glycero-3-phosphoethanolamine (n-C14:1) + ATP + Tetradecenoate (n-C14:1) → AMP + Phosphatidylethanolamine (ditetradec-7-enoyl, n-C14:1) + Diphosphate in the cytosol. 2-acyl-glycerophospho-ethanolamine acyltransferase (n-C14:1), encoded by WP_013924304.1 or WP_013925132.1.
- 2-Acyl-sn-glycero-3-phosphoglycerol (n-C14:1) + ATP + Tetradecenoate (n-C14:1) → AMP + Phosphatidylglycerol (ditetradec-7-enoyl, n-C14:1) + Diphosphate in the cytosol. 2-acyl-glycerophospho-glycerol acyltransferase (n-C14:1), encoded by WP_013924304.1 or WP_013925132.1.
- H+ + Palmitoyl-ACP (n-C16:0ACP) + Phosphate → Acyl carrier protein + Hexadecanoyl-phosphate (n-C16:0) in the cytosol. Acyl-(acyl carrier protein):phosphate acyltransferase (C16:0), encoded by WP_041534457.1 or (WP_006340388.1 and WP_041534457.1).
- H2O + Hexadecanoyl-phosphate (n-C16:0) → 2 H+ + Hexadecanoate (n-C16:0) + Phosphate in the cytosol. Acylphosphatase (C16:0), encoded by WP_006341888.1.
- 2-Acyl-sn-glycero-3-phosphoethanolamine (n-C16:0) + ATP + Hexadecanoate (n-C16:0) → AMP + Phosphatidylethanolamine (dihexadecanoyl, n-C16:0) + Diphosphate in the cytosol. 2-acyl-glycerophospho-ethanolamine acyltransferase (n-C16:0) (EC 2.3.1.40), encoded by WP_013924304.1 or WP_013925132.1.
- 2-Acyl-sn-glycero-3-phosphoglycerol (n-C16:0) + ATP + Hexadecanoate (n-C16:0) → AMP + Phosphatidylglycerol (dihexadecanoyl, n-C16:0) + Diphosphate in the cytosol. 2-acyl-glycerophospho-glycerol acyltransferase (n-C16:0), encoded by WP_013924304.1 or WP_013925132.1.
- H+ + Cis-hexadec-9-enoyl-[acyl-carrier protein] (n-C16:1) + Phosphate → Acyl carrier protein + Hexadecanoyl-phosphate (n-C16:1) in the cytosol. Acyl-(acyl carrier protein):phosphate acyltransferase (C16:1), encoded by WP_041534457.1 or (WP_006340388.1 and WP_041534457.1).
- H2O + Hexadecanoyl-phosphate (n-C16:1) → 2 H+ + Hexadecenoate (n-C16:1) + Phosphate in the cytosol. Acylphosphatase (C16:1), encoded by WP_006341888.1.
- 2-Acyl-sn-glycero-3-phosphoethanolamine (n-C16:1) + ATP + Hexadecenoate (n-C16:1) → AMP + Phosphatidylethanolamine (dihexadec-9enoyl, n-C16:1) + Diphosphate in the cytosol. 2-acyl-glycerophospho-ethanolamine acyltransferase (n-C16:1), encoded by WP_013924304.1 or WP_013925132.1.
- 2-Acyl-sn-glycero-3-phosphoglycerol (n-C16:1) + ATP + Hexadecenoate (n-C16:1) → AMP + Phosphatidylglycerol (dihexadec-9-enoyl, n-C16:1) + Diphosphate in the cytosol. 2-acyl-glycerophospho-glycerol acyltransferase (n-C16:1), encoded by WP_013924304.1 or WP_013925132.1.
- H+ + Octadecanoyl-ACP (n-C18:0ACP) + Phosphate → Acyl carrier protein + Octadecanoyl-phosphate (n-C18:0) in the cytosol. Acyl-(acyl carrier protein):phosphate acyltransferase (C18:0), encoded by WP_041534457.1 or (WP_006340388.1 and WP_041534457.1).
- H2O + Octadecanoyl-phosphate (n-C18:0) → 2 H+ + Octadecanoate (n-C18:0) + Phosphate in the cytosol. Acylphosphatase (C18:0), encoded by WP_006341888.1.
- 2-Acyl-sn-glycero-3-phosphoethanolamine (n-C18:0) + ATP + Octadecanoate (n-C18:0) → AMP + Phosphatidylethanolamine (dioctadecanoyl, n-C18:0) + Diphosphate in the cytosol. 2-acyl-glycerophospho-ethanolamine acyltransferase (n-C18:0) (EC 2.3.1.40), encoded by WP_013924304.1 or WP_013925132.1.
- 2-Acyl-sn-glycero-3-phosphoglycerol (n-C18:0) + ATP + Octadecanoate (n-C18:0) → AMP + Phosphatidylglycerol (dioctadecanoyl, n-C18:0) + Diphosphate in the cytosol. 2-acyl-glycerophospho-glycerol acyltransferase (n-C18:0), encoded by WP_013924304.1 or WP_013925132.1.
- H+ + Cis-octadec-11-enoyl-[acyl-carrier protein] (n-C18:1) + Phosphate → Acyl carrier protein + Octadecanoyl-phosphate (n-C18:1) in the cytosol. Acyl-(acyl carrier protein):phosphate acyltransferase (C18:1), encoded by WP_041534457.1 or (WP_006340388.1 and WP_041534457.1).
- H2O + Octadecanoyl-phosphate (n-C18:1) → 2 H+ + Octadecenoate (n-C18:1) + Phosphate in the cytosol. Acylphosphatase (C18:1), encoded by WP_006341888.1.
- 2-Acyl-sn-glycero-3-phosphoethanolamine (n-C18:1) + ATP + Octadecenoate (n-C18:1) → AMP + Phosphatidylethanolamine (dioctadec-11-enoyl, n-C18:1) + Diphosphate in the cytosol. 2-acyl-glycerophospho-ethanolamine acyltransferase (n-C18:1), encoded by WP_013924304.1 or WP_013925132.1.
- 2-Acyl-sn-glycero-3-phosphoglycerol (n-C18:1) + ATP + Octadecenoate (n-C18:1) → AMP + Phosphatidylglycerol (dioctadec-11-enoyl, n-C18:1) + Diphosphate in the cytosol. 2-acyl-glycerophospho-glycerol acyltransferase (n-C18:1), encoded by WP_013924304.1 or WP_013925132.1.
- Acetol + H+ + NADH → (R)-Propane-1,2-diol + NAD+ in the cytosol. Aldose reductase (acetol), no gene assigned.
- 1,2-Diacyl-sn-glycerol (dihexadecanoyl, n-C16:0) + ATP → ADP + H+ + 1,2-dihexadecanoyl-sn-glycerol 3-phosphate in the cytosol. Diacylglycerol kinase (n-C16:0) (EC 2.7.1.107), no gene assigned.
- CTP + H+ + 1,2-dihexadecanoyl-sn-glycerol 3-phosphate → CDP-1,2-dihexadecanoylglycerol + Diphosphate in the cytosol. CDP-diacylglycerol synthetase (n-C16:0) (EC 2.7.7.41), encoded by WP_013925464.1.
- CDP-1,2-dihexadecanoylglycerol + Glycerol 3-phosphate → CMP + H+ + Phosphatidylglycerophosphate (dihexadecanoyl, n-C16:0) in the cytosol. Phosphatidylglycerol synthase (n-C16:0) (EC 2.7.8.5), encoded by WP_013924292.1 or WP_013925252.1.
- CDP-1,2-dihexadecanoylglycerol + L-Serine → CMP + H+ + Phosphatidylserine (dihexadecanoyl, n-C16:0) in the cytosol. Phosphatidylserine syntase (n-C16:0) (EC 2.7.8.8), encoded by WP_041534471.1.
- H+ + Phosphatidylserine (dihexadecanoyl, n-C16:0) → CO2 + Phosphatidylethanolamine (dihexadecanoyl, n-C16:0) in the cytosol. Phosphatidylserine decarboxylase (n-C16:0) (EC 4.1.1.65), encoded by WP_041534459.1.
- 1,2-Diacyl-sn-glycerol (dioctadec-11-enoyl, n-C18:1) + ATP → ADP + H+ + 1,2-dioctadec-11-enoyl-sn-glycerol 3-phosphate in the cytosol. Diacylglycerol kinase (n-C18:1), no gene assigned.
- CTP + H+ + 1,2-dioctadec-11-enoyl-sn-glycerol 3-phosphate → CDP-1,2-dioctadec-11-enoylglycerol + Diphosphate in the cytosol. CDP-diacylglycerol synthetase (n-C18:1) (EC 2.7.7.41), encoded by WP_013925464.1.
- CDP-1,2-dioctadec-11-enoylglycerol + Glycerol 3-phosphate → CMP + H+ + Phosphatidylglycerophosphate (dioctadec-11-enoyl, n-C18:1) in the cytosol. Phosphatidylglycerol synthase (n-C18:1) (EC 2.7.8.5), encoded by WP_013924292.1 or WP_013925252.1.
- CDP-1,2-dioctadec-11-enoylglycerol + L-Serine → CMP + H+ + Phosphatidylserine (dioctadec-11-enoyl, n-C18:1) in the cytosol. Phosphatidylserine syntase (n-C18:1) (EC 2.7.8.8), encoded by WP_041534471.1.
- H+ + Phosphatidylserine (dioctadec-11-enoyl, n-C18:1) → CO2 + Phosphatidylethanolamine (dioctadec-11-enoyl, n-C18:1) in the cytosol. Phosphatidylserine decarboxylase (n-C18:1) (EC 4.1.1.65), encoded by WP_041534459.1.
- 2-Acyl-sn-glycero-3-phosphoethanolamine (n-C12:0) + H2O → Dodecanoate (n-C12:0) + Sn-Glycero-3-phosphoethanolamine + H+ in the cytosol. Lysophospholipase L2 (2-acylglycerophosphoethanolamine, n-C12:0), no gene assigned.
- Sn-Glycero-3-phosphoethanolamine + H2O → Ethanolamine + Glycerol 3-phosphate + H+ in the cytosol. Glycerophosphodiester phosphodiesterase (Glycerophosphoethanolamine) (EC 3.1.4.46), encoded by WP_006341697.1.
- Dodecanoyl-ACP (n-C12:0ACP) + Glycerol 3-phosphate → 1-dodecanoyl-sn-glycerol 3-phosphate + Acyl carrier protein in the cytosol. Glycerol-3-phosphate acyltransferase (C12:0) (EC 2.3.1.15), encoded by WP_041534457.1.
- 1-dodecanoyl-sn-glycerol 3-phosphate + Dodecanoyl-ACP (n-C12:0ACP) → Acyl carrier protein + 1,2-didodecanoyl-sn-glycerol 3-phosphate in the cytosol. 1-tetradecanoyl-sn-glycerol 3-phosphate O-acyltransferase (n-C12:0) (EC 2.3.1.51), no gene assigned.
- CTP + H+ + 1,2-didodecanoyl-sn-glycerol 3-phosphate → CDP-1,2-didodecanoylglycerol + Diphosphate in the cytosol. CDP-diacylglycerol synthetase (n-C12:0) (EC 2.7.7.41), encoded by WP_013925464.1.
- CDP-1,2-didodecanoylglycerol + Glycerol 3-phosphate → CMP + H+ + Phosphatidylglycerophosphate (didodecanoyl, n-C12:0) in the cytosol. Phosphatidylglycerol synthase (n-C12:0) (EC 2.7.8.5), encoded by WP_013924292.1 or WP_013925252.1.
- CDP-1,2-didodecanoylglycerol + L-Serine → CMP + H+ + Phosphatidylserine (didodecanoyl, n-C12:0) in the cytosol. Phosphatidylserine syntase (n-C12:0) (EC 2.7.8.8), encoded by WP_041534471.1.
- H+ + Phosphatidylserine (didodecanoyl, n-C12:0) → CO2 + Phosphatidylethanolamine (didodecanoyl, n-C12:0) in the cytosol. Phosphatidylserine decarboxylase (n-C12:0) (EC 4.1.1.65), encoded by WP_041534459.1.
- Glycerol 3-phosphate + Myristoyl-ACP (n-C14:0ACP) → 1-tetradecanoyl-sn-glycerol 3-phosphate + Acyl carrier protein in the cytosol. Glycerol-3-phosphate acyltransferase (C14:0) (EC 2.3.1.15), encoded by WP_041534457.1.
- 1-tetradecanoyl-sn-glycerol 3-phosphate + Myristoyl-ACP (n-C14:0ACP) → Acyl carrier protein + 1,2-ditetradecanoyl-sn-glycerol 3-phosphate in the cytosol. 1-tetradecanoyl-sn-glycerol 3-phosphate O-acyltransferase (n-C14:0) (EC 2.3.1.51), no gene assigned.
- CTP + H+ + 1,2-ditetradecanoyl-sn-glycerol 3-phosphate → CDP-1,2-ditetradecanoylglycerol + Diphosphate in the cytosol. CDP-diacylglycerol synthetase (n-C14:0) (EC 2.7.7.41), encoded by WP_013925464.1.
- CDP-1,2-ditetradecanoylglycerol + Glycerol 3-phosphate → CMP + H+ + Phosphatidylglycerophosphate (ditetradecanoyl, n-C14:0) in the cytosol. Phosphatidylglycerol synthase (n-C14:0), encoded by WP_013924292.1 or WP_013925252.1.
- CDP-1,2-ditetradecanoylglycerol + L-Serine → CMP + H+ + Phosphatidylserine (ditetradecanoyl, n-C14:0) in the cytosol. Phosphatidylserine syntase (n-C14:0), encoded by WP_041534471.1.
- H+ + Phosphatidylserine (ditetradecanoyl, n-C14:0) → CO2 + Phosphatidylethanolamine (ditetradecanoyl, n-C14:0) in the cytosol. Phosphatidylserine decarboxylase (n-C14:0), encoded by WP_041534459.1.
- Glycerol 3-phosphate + Palmitoyl-ACP (n-C16:0ACP) → 1-hexadecanoyl-sn-glycerol 3-phosphate + Acyl carrier protein in the cytosol. Glycerol-3-phosphate acyltransferase (C16:0) (EC 2.3.1.15), encoded by WP_041534457.1.
- 1-hexadecanoyl-sn-glycerol 3-phosphate + Palmitoyl-ACP (n-C16:0ACP) → Acyl carrier protein + 1,2-dihexadecanoyl-sn-glycerol 3-phosphate in the cytosol. 1-hexadecanoyl-sn-glycerol 3-phosphate O-acyltransferase (n-C16:0) (EC 2.3.1.51), encoded by WP_013924117.1.
- Glycerol 3-phosphate + Cis-hexadec-9-enoyl-[acyl-carrier protein] (n-C16:1) → 1-hexadec-9-enoyl-sn-glycerol 3-phosphate + Acyl carrier protein in the cytosol. Glycerol-3-phosphate acyltransferase (C16:1) (EC 2.3.1.15), encoded by WP_041534457.1.
- 1-hexadec-9-enoyl-sn-glycerol 3-phosphate + Cis-hexadec-9-enoyl-[acyl-carrier protein] (n-C16:1) → Acyl carrier protein + 1,2-dihexadec-9-enoyl-sn-glycerol 3-phosphate in the cytosol. 1-hexadec-7-enoyl-sn-glycerol 3-phosphate O-acyltransferase (n-C16:1) (EC 2.3.1.51), no gene assigned.
- CTP + H+ + 1,2-dihexadec-9-enoyl-sn-glycerol 3-phosphate → CDP-1,2-dihexadec-9-enoylglycerol + Diphosphate in the cytosol. CDP-diacylglycerol synthetase (n-C16:1) (EC 2.7.7.41), encoded by WP_013925464.1.
- CDP-1,2-dihexadec-9-enoylglycerol + Glycerol 3-phosphate → CMP + H+ + Phosphatidylglycerophosphate (dihexadec-9-enoyl, n-C16:1) in the cytosol. Phosphatidylglycerol synthase (n-C16:1) (EC 2.7.8.5), encoded by WP_013924292.1 or WP_013925252.1.
- CDP-1,2-dihexadec-9-enoylglycerol + L-Serine → CMP + H+ + Phosphatidylserine (dihexadec-9-enoyl, n-C16:1) in the cytosol. Phosphatidylserine syntase (n-C16:1) (EC 2.7.8.8), encoded by WP_041534471.1.
- H+ + Phosphatidylserine (dihexadec-9-enoyl, n-C16:1) → CO2 + Phosphatidylethanolamine (dihexadec-9enoyl, n-C16:1) in the cytosol. Phosphatidylserine decarboxylase (n-C16:1) (EC 4.1.1.65), encoded by WP_041534459.1.
- Glycerol 3-phosphate + Octadecanoyl-ACP (n-C18:0ACP) → 1-octadecanoyl-sn-glycerol 3-phosphate + Acyl carrier protein in the cytosol. Glycerol-3-phosphate acyltransferase (C18:0) (EC 2.3.1.15), encoded by WP_041534457.1.
- 1-octadecanoyl-sn-glycerol 3-phosphate + Octadecanoyl-ACP (n-C18:0ACP) → Acyl carrier protein + 1,2-dioctadecanoyl-sn-glycerol 3-phosphate in the cytosol. 1-octadecanoyl-sn-glycerol 3-phosphate O-acyltransferase (n-C18:0) (EC 2.3.1.51), no gene assigned.
- CTP + H+ + 1,2-dioctadecanoyl-sn-glycerol 3-phosphate → CDP-1,2-dioctadecanoylglycerol + Diphosphate in the cytosol. CDP-diacylglycerol synthetase (n-C18:0) (EC 2.7.7.41), encoded by WP_013925464.1.
- CDP-1,2-dioctadecanoylglycerol + Glycerol 3-phosphate → CMP + H+ + Phosphatidylglycerophosphate (dioctadecanoyl, n-C18:0) in the cytosol. Phosphatidylglycerol synthase (n-C18:0) (EC 2.7.8.5), encoded by WP_013924292.1 or WP_013925252.1.
- CDP-1,2-dioctadecanoylglycerol + L-Serine → CMP + H+ + Phosphatidylserine (dioctadecanoyl, n-C18:0) in the cytosol. Phosphatidylserine syntase (n-C18:0) (EC 2.7.8.8), encoded by WP_041534471.1.
- H+ + Phosphatidylserine (dioctadecanoyl, n-C18:0) → CO2 + Phosphatidylethanolamine (dioctadecanoyl, n-C18:0) in the cytosol. Phosphatidylserine decarboxylase (n-C18:0) (EC 4.1.1.65), encoded by WP_041534459.1.
- Glycerol 3-phosphate + Cis-octadec-11-enoyl-[acyl-carrier protein] (n-C18:1) → 1-octadec-11-enoyl-sn-glycerol 3-phosphate + Acyl carrier protein in the cytosol. Glycerol-3-phosphate acyltransferase (C18:1) (EC 2.3.1.15), encoded by WP_041534457.1.
- 1-octadec-11-enoyl-sn-glycerol 3-phosphate + Cis-octadec-11-enoyl-[acyl-carrier protein] (n-C18:1) → Acyl carrier protein + 1,2-dioctadec-11-enoyl-sn-glycerol 3-phosphate in the cytosol. 1-octadec-7-enoyl-sn-glycerol 3-phosphate O-acyltransferase (n-C18:1) (EC 2.3.1.51), no gene assigned.
- Glycerol 3-phosphate + NAD+ ⇌ Dihydroxyacetone phosphate + H+ + NADH in the cytosol. Glycerol-3-phosphate dehydrogenase (NAD) (EC 1.1.1.94), encoded by WP_006341208.1.
- 2-Acyl-sn-glycero-3-phosphoethanolamine (n-C14:0) + H2O → Sn-Glycero-3-phosphoethanolamine + H+ + Tetradecanoate (n-C14:0) in the cytosol. Lysophospholipase L2 (2-acylglycerophosphoethanolamine, n-C14:0), no gene assigned.
- 2-Acyl-sn-glycero-3-phosphoethanolamine (n-C16:1) + H2O → Sn-Glycero-3-phosphoethanolamine + H+ + Hexadecenoate (n-C16:1) in the cytosol. Lysophospholipase L2 (2-acylglycerophosphoethanolamine, n-C16:1), no gene assigned.
- 2-Acyl-sn-glycero-3-phosphoethanolamine (n-C18:1) + H2O → Sn-Glycero-3-phosphoethanolamine + H+ + Octadecenoate (n-C18:1) in the cytosol. Lysophospholipase L2 (2-acylglycerophosphoethanolamine, n-C18:1), no gene assigned.
- 2-Acyl-sn-glycero-3-phosphoglycerol (n-C12:0) + H2O → Dodecanoate (n-C12:0) + Glycerophosphoglycerol + H+ in the cytosol. Lysophospholipase L2 (2-acylglycerophosphoglycerol, n-C12:0), no gene assigned.
- Glycerophosphoglycerol + H2O → Glycerol + Glycerol 3-phosphate + H+ in the cytosol. Glycerophosphodiester phosphodiesterase (Glycerophosphoglycerol) (EC 3.1.4.46), encoded by WP_006341697.1.
- 2-Acyl-sn-glycero-3-phosphoglycerol (n-C14:0) + H2O → Glycerophosphoglycerol + H+ + Tetradecanoate (n-C14:0) in the cytosol. Lysophospholipase L2 (2-acylglycerophosphoglycerol, n-C14:0), no gene assigned.
- 2-Acyl-sn-glycero-3-phosphoglycerol (n-C14:1) + H2O → Glycerophosphoglycerol + H+ + Tetradecenoate (n-C14:1) in the cytosol. Lysophospholipase L2 (2-acylglycerophosphoglycerol, n-C14:1), no gene assigned.
- 2-Acyl-sn-glycero-3-phosphoglycerol (n-C16:0) + H2O → Glycerophosphoglycerol + H+ + Hexadecanoate (n-C16:0) in the cytosol. Lysophospholipase L2 (2-acylglycerophosphoglycerol, n-C16:0), no gene assigned.
- 2-Acyl-sn-glycero-3-phosphoglycerol (n-C16:1) + H2O → Glycerophosphoglycerol + H+ + Hexadecenoate (n-C16:1) in the cytosol. Lysophospholipase L2 (2-acylglycerophosphoglycerol, n-C16:1), no gene assigned.
- 2-Acyl-sn-glycero-3-phosphoglycerol (n-C18:0) + H2O → Glycerophosphoglycerol + H+ + Octadecanoate (n-C18:0) in the cytosol. Lysophospholipase L2 (2-acylglycerophosphoglycerol, n-C18:0), no gene assigned.
- 2-Acyl-sn-glycero-3-phosphoglycerol (n-C18:1) + H2O → Glycerophosphoglycerol + H+ + Octadecenoate (n-C18:1) in the cytosol. Lysophospholipase L2 (2-acylglycerophosphoglycerol, n-C18:1), no gene assigned.
- H2O + 1,2-dihexadecanoyl-sn-glycerol 3-phosphate → 1,2-Diacyl-sn-glycerol (dihexadecanoyl, n-C16:0) + Phosphate in the periplasm. Phosphatidate phosphatase (periplasmic, n-C16:0) (EC 3.1.3.4), no gene assigned.
- H2O + 1,2-dioctadec-11-enoyl-sn-glycerol 3-phosphate → 1,2-Diacyl-sn-glycerol (dioctadec-11-enoyl, n-C18:1) + Phosphate in the periplasm. Phosphatidate phosphatase (periplasmic, n-C18:1), no gene assigned.
- H2O + Phosphatidylglycerophosphate (didodecanoyl, n-C12:0) → Phosphatidylglycerol (didodecanoyl, n-C12:0) + Phosphate in the periplasm. Phosphatidylglycerol phosphate phosphatase (periplasm, n-C14:0) (EC 3.1.3.27), no gene assigned.
- H2O + Phosphatidylglycerol (didodecanoyl, n-C12:0) → 2-Acyl-sn-glycero-3-phosphoglycerol (n-C12:0) + Dodecanoate (n-C12:0) + H+ in the periplasm. Phospholipase A1 (phosphatidylglycerol, n-C12:0) (periplasm), no gene assigned.
- H2O + Phosphatidylglycerophosphate (ditetradecanoyl, n-C14:0) → Phosphatidylglycerol (ditetradecanoyl, n-C14:0) + Phosphate in the periplasm. Phosphatidylglycerol phosphate phosphatase (periplasm, n-C14:0), no gene assigned.
- H2O + Phosphatidylglycerol (ditetradecanoyl, n-C14:0) → 2-Acyl-sn-glycero-3-phosphoglycerol (n-C14:0) + H+ + Tetradecanoate (n-C14:0) in the periplasm. Phospholipase A1 (phosphatidylglycerol, n-C14:0) (periplasm), no gene assigned.
- H2O + Phosphatidylglycerophosphate (ditetradec-7-enoyl, n-C14:1) → Phosphatidylglycerol (ditetradec-7-enoyl, n-C14:1) + Phosphate in the periplasm. Phosphatidylglycerol phosphate phosphatase (periplasm, n-C14:1), no gene assigned.
- H2O + Phosphatidylglycerol (ditetradec-7-enoyl, n-C14:1) → 2-Acyl-sn-glycero-3-phosphoglycerol (n-C14:1) + H+ + Tetradecenoate (n-C14:1) in the periplasm. Phospholipase A1 (phosphatidylglycerol, n-C14:1) (periplasm), no gene assigned.
- H2O + Phosphatidylglycerophosphate (dihexadecanoyl, n-C16:0) → Phosphatidylglycerol (dihexadecanoyl, n-C16:0) + Phosphate in the periplasm. Phosphatidylglycerol phosphate phosphatase (periplasm, n-C16:0) (EC 3.1.3.27), no gene assigned.
- H2O + Phosphatidylglycerol (dihexadecanoyl, n-C16:0) → 2-Acyl-sn-glycero-3-phosphoglycerol (n-C16:0) + H+ + Hexadecanoate (n-C16:0) in the periplasm. Phospholipase A1 (phosphatidylglycerol, n-C16:0) (periplasm), no gene assigned.
- H2O + Phosphatidylglycerophosphate (dihexadec-9-enoyl, n-C16:1) → Phosphatidylglycerol (dihexadec-9-enoyl, n-C16:1) + Phosphate in the periplasm. Phosphatidylglycerol phosphate phosphatase (periplasm, n-C16:1) (EC 3.1.3.27), no gene assigned.
- H2O + Phosphatidylglycerol (dihexadec-9-enoyl, n-C16:1) → 2-Acyl-sn-glycero-3-phosphoglycerol (n-C16:1) + H+ + Hexadecenoate (n-C16:1) in the periplasm. Phospholipase A1 (phosphatidylglycerol, n-C16:1) (periplasm), no gene assigned.
- H2O + Phosphatidylglycerophosphate (dioctadecanoyl, n-C18:0) → Phosphatidylglycerol (dioctadecanoyl, n-C18:0) + Phosphate in the periplasm. Phosphatidylglycerol phosphate phosphatase (periplasm, n-C18:0) (EC 3.1.3.27), no gene assigned.
- H2O + Phosphatidylglycerol (dioctadecanoyl, n-C18:0) → 2-Acyl-sn-glycero-3-phosphoglycerol (n-C18:0) + H+ + Octadecanoate (n-C18:0) in the periplasm. Phospholipase A1 (phosphatidylglycerol, n-C18:0) (periplasm), no gene assigned.
- H2O + Phosphatidylglycerophosphate (dioctadec-11-enoyl, n-C18:1) → Phosphatidylglycerol (dioctadec-11-enoyl, n-C18:1) + Phosphate in the periplasm. Phosphatidylglycerol phosphate phosphatase (periplasm, n-C18:1) (EC 3.1.3.27), no gene assigned.
- H2O + Phosphatidylglycerol (dioctadec-11-enoyl, n-C18:1) → 2-Acyl-sn-glycero-3-phosphoglycerol (n-C18:1) + H+ + Octadecenoate (n-C18:1) in the periplasm. Phospholipase A1 (phosphatidylglycerol, n-C18:1) (periplasm), no gene assigned.
- H2O + Phosphatidylethanolamine (didodecanoyl, n-C12:0) → 2-Acyl-sn-glycero-3-phosphoethanolamine (n-C12:0) + Dodecanoate (n-C12:0) + H+ in the periplasm. Phospholipase A1 (phosphatidylethanolamine, n-C12:0) (periplasm), no gene assigned.
- H2O + Phosphatidylethanolamine (ditetradecanoyl, n-C14:0) → 2-Acyl-sn-glycero-3-phosphoethanolamine (n-C14:0) + H+ + Tetradecanoate (n-C14:0) in the periplasm. Phospholipase A1 (phosphatidylethanolamine, n-C14:0) (periplasm), no gene assigned.
- H2O + Phosphatidylethanolamine (ditetradec-7-enoyl, n-C14:1) → 2-Acyl-sn-glycero-3-phosphoethanolamine (n-C14:1) + H+ + Tetradecenoate (n-C14:1) in the periplasm. Phospholipase A1 (phosphatidylethanolamine, n-C14:1) (periplasm), no gene assigned.
- H2O + Phosphatidylethanolamine (dihexadec-9enoyl, n-C16:1) → 2-Acyl-sn-glycero-3-phosphoethanolamine (n-C16:1) + H+ + Hexadecenoate (n-C16:1) in the periplasm. Phospholipase A1 (phosphatidylethanolamine, n-C16:1) (periplasm), no gene assigned.
- H2O + Phosphatidylethanolamine (dioctadec-11-enoyl, n-C18:1) → 2-Acyl-sn-glycero-3-phosphoethanolamine (n-C18:1) + H+ + Octadecenoate (n-C18:1) in the periplasm. Phospholipase A1 (phosphatidylethanolamine, n-C18:1) (periplasm), no gene assigned.
- H2O + Phosphatidylethanolamine (dihexadecanoyl, n-C16:0) → 1-Acyl-sn-glycero-3-phosphoethanolamine (n-C16:0) + H+ + Hexadecanoate (n-C16:0) in the periplasm. Phospholipase A2 (phosphatidylethanolamine, n-C16:0) (periplasm), no gene assigned.
- 1-Acyl-sn-glycero-3-phosphoethanolamine (n-C16:0) + H2O → Sn-Glycero-3-phosphoethanolamine + H+ + Hexadecanoate (n-C16:0) in the periplasm. Lysophospholipase L1 (2-acylglycerophosphoethanolamine, n-C16:0) (periplasm), no gene assigned.
- H2O + Phosphatidylethanolamine (dioctadecanoyl, n-C18:0) → 1-Acyl-sn-glycero-3-phosphoethanolamine (n-C18:0) + H+ + Octadecanoate (n-C18:0) in the periplasm. Phospholipase A2 (phosphatidylethanolamine, n-C18:0) (periplasm), no gene assigned.
- 1-Acyl-sn-glycero-3-phosphoethanolamine (n-C18:0) + H2O → Sn-Glycero-3-phosphoethanolamine + H+ + Octadecanoate (n-C18:0) in the periplasm. Lysophospholipase L1 (2-acylglycerophosphoethanolamine, n-C18:0) (periplasm), no gene assigned.

Genes: WP_013924304.1, WP_013925132.1, WP_041534457.1, WP_006340388.1, WP_013924117.1, WP_006341888.1, WP_013925464.1, WP_006341208.1, WP_006341697.1, WP_013924292.1, WP_013925252.1, WP_041534459.1, WP_041534471.1